A KEGG organism pathway
Organism: Echinops telfairi (small Madagascar hedgehog) (Eukaryotes > Animals > Mammals > other Eutheria)
Genes are placed on KEGG's reference pathway by orthology. The organism may not use every step.

Reaction sequence 1
(1) Cholesterol => 20alpha-Hydroxycholesterol. Cholesterol + Oxygen + 2 H+ + 2 Reduced adrenal ferredoxin <=> 20alpha-Hydroxycholesterol + H2O + 2 Oxidized adrenal ferredoxin (R01454, EC 1.14.15.6). Catalysed by cholesterol monooxygenase (side-chain-cleaving): 101660280.
(2) 20alpha-Hydroxycholesterol => 20alpha,22beta-Dihydroxycholesterol. 20alpha-Hydroxycholesterol + Oxygen + 2 Reduced adrenal ferredoxin + 2 H+ <=> 20alpha,22beta-Dihydroxycholesterol + H2O + 2 Oxidized adrenal ferredoxin (R04854, EC 1.14.15.6). Catalysed by cholesterol monooxygenase (side-chain-cleaving): 101660280.
(3) From the substrate of step 1: Cholesterol => 22(R)-Hydroxycholesterol. Cholesterol + Oxygen + 2 Reduced adrenal ferredoxin + 2 H+ <=> 22(R)-Hydroxycholesterol + H2O + 2 Oxidized adrenal ferredoxin (R02723, EC 1.14.15.6). Catalysed by cholesterol monooxygenase (side-chain-cleaving): 101660280.
(4) 22(R)-Hydroxycholesterol => 20alpha,22beta-Dihydroxycholesterol. 22(R)-Hydroxycholesterol + Oxygen + 2 Reduced adrenal ferredoxin + 2 H+ <=> 20alpha,22beta-Dihydroxycholesterol + H2O + 2 Oxidized adrenal ferredoxin (R04855, EC 1.14.15.6). Catalysed by cholesterol monooxygenase (side-chain-cleaving): 101660280.
(5) 20alpha,22beta-Dihydroxycholesterol => Pregnenolone. 20alpha,22beta-Dihydroxycholesterol + Oxygen + 2 Reduced adrenal ferredoxin + 2 H+ <=> 4-Methylpentanal + Pregnenolone + 2 H2O + 2 Oxidized adrenal ferredoxin (R03933, EC 1.14.15.6). Catalysed by cholesterol monooxygenase (side-chain-cleaving): 101660280.
(6) Pregnenolone <=> Progesterone. Pregnenolone + NAD+ <=> Progesterone + NADH + H+ (R02216, EC 1.1.1.145, 5.3.3.1). Catalysed by 3beta-hydroxy-Delta5-steroid dehydrogenase / steroid Delta-isomerase: HSD3B1 (101663671).

Reaction sequence 2
(1) Pregnenolone => 17alpha-Hydroxypregnenolone. Pregnenolone + [Reduced NADPH---hemoprotein reductase] + Oxygen <=> 17alpha-Hydroxypregnenolone + [Oxidized NADPH---hemoprotein reductase] + H2O (R03783, EC 1.14.14.19). Catalysed by steroid 17alpha-monooxygenase / 17alpha-hydroxyprogesterone deacetylase: 101641397.
(2) 17alpha-Hydroxypregnenolone => Dehydroepiandrosterone. 17alpha-Hydroxypregnenolone + [Reduced NADPH---hemoprotein reductase] + Oxygen <=> Dehydroepiandrosterone + Acetate + [Oxidized NADPH---hemoprotein reductase] + H2O (R08517, EC 1.14.14.32). Catalysed by steroid 17alpha-monooxygenase / 17alpha-hydroxyprogesterone deacetylase: 101641397.
(3) Dehydroepiandrosterone => Androstenedione. Dehydroepiandrosterone + NAD+ <=> Androstenedione + NADH + H+ (R01837, EC 1.1.1.145, 5.3.3.1). Catalysed by 3beta-hydroxy-Delta5-steroid dehydrogenase / steroid Delta-isomerase: HSD3B1.
(4) Androstenedione => 19-Hydroxyandrost-4-ene-3,17-dione. Androstenedione + [Reduced NADPH---hemoprotein reductase] + Oxygen <=> 19-Hydroxyandrost-4-ene-3,17-dione + [Oxidized NADPH---hemoprotein reductase] + H2O (R01840, EC 1.14.14.14). Catalysed by aromatase: 101657950.
(5) 19-Hydroxyandrost-4-ene-3,17-dione => 19-Oxoandrost-4-ene-3,17-dione. 19-Hydroxyandrost-4-ene-3,17-dione + [Reduced NADPH---hemoprotein reductase] + Oxygen <=> 19-Oxoandrost-4-ene-3,17-dione + [Oxidized NADPH---hemoprotein reductase] + 2 H2O (R04759, EC 1.14.14.14). Catalysed by aromatase: 101657950.
(6) 19-Oxoandrost-4-ene-3,17-dione => Estrone. 19-Oxoandrost-4-ene-3,17-dione + Oxygen + [Reduced NADPH---hemoprotein reductase] <=> Estrone + Formate + [Oxidized NADPH---hemoprotein reductase] + H2O (R02351, EC 1.14.14.14). Catalysed by aromatase: 101657950.

Reaction sequence 3
(1) Pregnenolone => 17alpha-Hydroxypregnenolone. Reaction R03783 (101641397), as in step 1 of reaction sequence 2.
(2) 17alpha-Hydroxypregnenolone => Dehydroepiandrosterone. Reaction R08517 (101641397), as in step 2 of reaction sequence 2.
(3) Dehydroepiandrosterone => Androstenedione. Reaction R01837 (HSD3B1), as in step 3 of reaction sequence 2.
(4) Androstenedione <=> Testosterone. Testosterone + NAD+ <=> Androstenedione + NADH + H+ (R01836, EC 1.1.1.239, 1.1.1.51). Catalysed by aldo-keto reductase family 1 member C3: 101653259, 101653576; 17beta-estradiol 17-dehydrogenase / 3alpha(17beta)-hydroxysteroid dehydrogenase (NAD+): HSD17B2 (101643607); 17beta-estradiol 17-dehydrogenase / 3alpha(17beta)-hydroxysteroid dehydrogenase (NAD+) / 3-oxoacyl-[acyl-carrier protein] reductase alpha subunit: HSD17B8 (101652958). Alternatively: Testosterone + NADP+ <=> Androstenedione + NADPH + H+ (R01838, EC 1.1.1.51, 1.1.1.64). Catalysed by aldo-keto reductase family 1 member C3: 101653259, 101653576; testosterone 17beta-dehydrogenase (NADP+): HSD17B3 (101644089).
(5) Testosterone => Dihydrotestosterone. Dihydrotestosterone + NADP+ <=> Testosterone + NADPH + H+ (R02497, EC 1.3.1.22). Catalysed by 3-oxo-5-alpha-steroid 4-dehydrogenase 1: SRD5A1 (101638733); 3-oxo-5-alpha-steroid 4-dehydrogenase 2: SRD5A2 (101660079); 3-oxo-5-alpha-steroid 4-dehydrogenase 3 / polyprenol reductase: SRD5A3 (101664454).

Reaction sequence 4
(1) Progesterone => 17alpha-Hydroxyprogesterone. Progesterone + [Reduced NADPH---hemoprotein reductase] + Oxygen <=> 17alpha-Hydroxyprogesterone + [Oxidized NADPH---hemoprotein reductase] + H2O (R02211, EC 1.14.14.19). Catalysed by steroid 17alpha-monooxygenase / 17alpha-hydroxyprogesterone deacetylase: 101641397.
(2) 17alpha-Hydroxyprogesterone => 11-Deoxycortisol. 17alpha-Hydroxyprogesterone + [Reduced NADPH---hemoprotein reductase] + Oxygen <=> 11-Deoxycortisol + [Oxidized NADPH---hemoprotein reductase] + H2O (R03326, EC 1.14.14.16). Catalysed by steroid 21-monooxygenase: 101645438.
(3) 11-Deoxycortisol => Cortisol. 11-Deoxycortisol + 2 Reduced ferredoxin + Oxygen + 2 H+ <=> Cortisol + 2 Oxidized ferredoxin + H2O (R02843, EC 1.14.15.4). Catalysed by steroid 11beta-monooxygenase: 101664498.
(4) Cortisol => Cortisone. Cortisol + NAD+ <=> Cortisone + NADH + H+ (R02834, EC 1.1.1.-). Catalysed by corticosteroid 11-beta-dehydrogenase isozyme 2: HSD11B2 (101641620). Alternatively: Cortisol + NADP+ <=> Cortisone + NADPH + H+ (R02836, EC 1.1.1.146). Catalysed by corticosteroid 11-beta-dehydrogenase isozyme 1: HSD11B1L (101645894), HSD11B1 (101657279).

Reaction sequence 5 (genes listed for only part of it)
(1) Pregnenolone => 17alpha-Hydroxypregnenolone. Reaction R03783 (101641397), as in step 1 of reaction sequence 2.
(2) 17alpha-Hydroxypregnenolone <=> 17alpha-Hydroxyprogesterone. 17alpha-Hydroxypregnenolone + NAD+ <=> 17alpha-Hydroxyprogesterone + NADH + H+ (R03327, EC 1.1.1.145, 5.3.3.1). Catalysed by 3beta-hydroxy-Delta5-steroid dehydrogenase / steroid Delta-isomerase: HSD3B1.
(3) 17alpha-Hydroxyprogesterone => 5alpha-Pregnan-17alpha-ol-3,20-dione. 5alpha-Pregnan-17alpha-ol-3,20-dione + NADP+ <=> 17alpha-Hydroxyprogesterone + NADPH + H+ (R13215, EC 1.3.1.22). Catalysed by 3-oxo-5-alpha-steroid 4-dehydrogenase 1: SRD5A1.
(4) 5alpha-Pregnan-17alpha-ol-3,20-dione => 5alpha-Pregnane-3alpha,17alpha-diol-20-one. Reaction R13216 or R13217. No gene is listed for this step.
(5) 5alpha-Pregnane-3alpha,17alpha-diol-20-one => Androsterone. 5alpha-Pregnane-3alpha,17alpha-diol-20-one + [Reduced NADPH---hemoprotein reductase] + Oxygen <=> Androsterone + Acetate + [Oxidized NADPH---hemoprotein reductase] + H2O (R13218, EC 1.14.14.32). Catalysed by steroid 17alpha-monooxygenase / 17alpha-hydroxyprogesterone deacetylase: 101641397.
(6) Androsterone => Androstan-3alpha,17beta-diol. Androstan-3alpha,17beta-diol + NAD+ <=> Androsterone + NADH + H+ (R13039, EC 1.1.1.51, 1.1.1.-). Catalysed by aldo-keto reductase family 1 member C3: 101653259, 101653576; hydroxysteroid 17beta dehydrogenase 11: 101648250. Alternatively: Androsterone + NADPH + H+ <=> Androstan-3alpha,17beta-diol + NADP+ (R13219, EC 1.1.1.51, 1.1.1.64). Catalysed by aldo-keto reductase family 1 member C3: 101653259, 101653576; testosterone 17beta-dehydrogenase (NADP+): HSD17B3.
(7) Androstan-3alpha,17beta-diol <=> Dihydrotestosterone. Androstan-3alpha,17beta-diol + NAD+ <=> Dihydrotestosterone + NADH + H+ (R04330, EC 1.1.1.-). Catalysed by 11-cis-retinol dehydrogenase / 3alpha-hydroxysteroid dehydrogenase: RDH5 (101640458); retinol dehydrogenase / 3alpha-hydroxysteroid dehydrogenase: DHRS9 (101642762).

Reaction sequence 6 (genes listed for only part of it)
(1) Progesterone => 11-Deoxycorticosterone. Progesterone + [Reduced NADPH---hemoprotein reductase] + Oxygen <=> 11-Deoxycorticosterone + [Oxidized NADPH---hemoprotein reductase] + H2O (R02213, EC 1.14.14.16). Catalysed by steroid 21-monooxygenase: 101645438.
(2) 11-Deoxycorticosterone => Corticosterone. 11-Deoxycorticosterone + 2 Reduced ferredoxin + Oxygen + 2 H+ <=> Corticosterone + 2 Oxidized ferredoxin + H2O (R03851, EC 1.14.15.4). Catalysed by steroid 11beta-monooxygenase: 101664498.
(3) Corticosterone => 18-Hydroxycorticosterone. Reaction R03262. No gene is listed for this step.
(4) 18-Hydroxycorticosterone => Aldosterone. Reaction R03263. No gene is listed for this step.

Further reactions
* Pregnenolone => 21-Hydroxypregnenolone. Pregnenolone + [Reduced NADPH---hemoprotein reductase] + Oxygen <=> 21-Hydroxypregnenolone + [Oxidized NADPH---hemoprotein reductase] + H2O (R03784, EC 1.14.14.16). Catalysed by steroid 21-monooxygenase: 101645438.
* 21-Hydroxypregnenolone => 11-Deoxycorticosterone. 21-Hydroxypregnenolone + NAD+ <=> 11-Deoxycorticosterone + NADH + H+ (R04163, EC 1.1.1.145, 5.3.3.1). Catalysed by 3beta-hydroxy-Delta5-steroid dehydrogenase / steroid Delta-isomerase: HSD3B1.
* 11-Deoxycorticosterone => 5alpha-Dihydrodeoxycorticosterone. 11-Deoxycorticosterone + NADPH + H+ <=> 5alpha-Dihydrodeoxycorticosterone + NADP+ (R08954, EC 1.3.1.22). Catalysed by 3-oxo-5-alpha-steroid 4-dehydrogenase 1: SRD5A1; 3-oxo-5-alpha-steroid 4-dehydrogenase 2: SRD5A2; 3-oxo-5-alpha-steroid 4-dehydrogenase 3 / polyprenol reductase: SRD5A3.
* 5alpha-Dihydrodeoxycorticosterone => Allotetrahydrodeoxycorticosterone. 5alpha-Dihydrodeoxycorticosterone + NADPH + H+ <=> Allotetrahydrodeoxycorticosterone + NADP+ (R08955, EC 1.1.1.213). Catalysed by aldo-keto reductase family 1 member C3: 101653259, 101653576.
* Pregnenolone => 3beta-Hydroxypregn-5-en-20-one sulfate. Pregnenolone + Sulfate <=> 3beta-Hydroxypregn-5-en-20-one sulfate + H2O (R08942, EC 3.1.6.2). Catalysed by steryl-sulfatase: STS (101658236).
* Pregnenolone => 7alpha-Hydroxypregnenolone. Pregnenolone + NADPH + H+ + Oxygen <=> 7alpha-Hydroxypregnenolone + NADP+ + H2O (R08943, EC 1.14.14.29). Catalysed by 25/26-hydroxycholesterol 7alpha-hydroxylase: 101656322.
* Pregnenolone => 3beta-Hydroxypregn-5-en-20-one sulfate. Pregnenolone + 3'-Phosphoadenylyl sulfate <=> 3beta-Hydroxypregn-5-en-20-one sulfate + Adenosine 3',5'-bisphosphate (R08978, EC 2.8.2.2). Catalysed by alcohol sulfotransferase: SULT2B1 (101646712).
* 17alpha-Hydroxypregnenolone => 17alpha,21-Dihydroxypregnenolone. 17alpha-Hydroxypregnenolone + [Reduced NADPH---hemoprotein reductase] + Oxygen <=> 17alpha,21-Dihydroxypregnenolone + [Oxidized NADPH---hemoprotein reductase] + H2O (R04675, EC 1.14.14.16). Catalysed by steroid 21-monooxygenase: 101645438.
* 17alpha,21-Dihydroxypregnenolone => 11-Deoxycortisol. 11-Deoxycortisol + H+ + NADH <=> 17alpha,21-Dihydroxypregnenolone + NAD+ (R04849, EC 1.1.1.145, 5.3.3.1). Catalysed by 3beta-hydroxy-Delta5-steroid dehydrogenase / steroid Delta-isomerase: HSD3B1.
* 17alpha,21-Dihydroxypregnenolone => 11beta,17alpha,21-Trihydroxypregnenolone. 17alpha,21-Dihydroxypregnenolone + 2 Reduced ferredoxin + Oxygen + 2 H+ <=> 11beta,17alpha,21-Trihydroxypregnenolone + 2 Oxidized ferredoxin + H2O (R04850, EC 1.14.15.4). Catalysed by steroid 11beta-monooxygenase: 101664498.
* 11beta,17alpha,21-Trihydroxypregnenolone => Cortisol. Cortisol + H+ + NADH <=> 11beta,17alpha,21-Trihydroxypregnenolone + NAD+ (R02840, EC 1.1.1.145, 5.3.3.1). Catalysed by 3beta-hydroxy-Delta5-steroid dehydrogenase / steroid Delta-isomerase: HSD3B1.
* 11beta-Hydroxyandrost-4-ene-3,17-dione => Adrenosterone. 11beta-Hydroxyandrost-4-ene-3,17-dione + NADP+ <=> Adrenosterone + NADPH + H+ (R04758, EC 1.1.1.146). Catalysed by corticosteroid 11-beta-dehydrogenase isozyme 1: HSD11B1L, HSD11B1.
* 11beta-Hydroxyandrost-4-ene-3,17-dione => 11beta,17beta-Dihydroxy-4-androsten-3-one. 11beta,17beta-Dihydroxy-4-androsten-3-one + NAD+ <=> 11beta-Hydroxyandrost-4-ene-3,17-dione + NADH + H+ (R08945, EC 1.1.1.62). Catalysed by 17beta-estradiol 17-dehydrogenase: HSD17B1 (101662577); 17beta-estradiol 17-dehydrogenase / very-long-chain 3-oxoacyl-CoA reductase: 101645865, 101646177, 101646497, HSD17B12 (101662147); 17beta-estradiol 17-dehydrogenase / 3alpha(17beta)-hydroxysteroid dehydrogenase (NAD+): HSD17B2; 17beta-estradiol 17-dehydrogenase / 3alpha(17beta)-hydroxysteroid dehydrogenase (NAD+) / 3-oxoacyl-[acyl-carrier protein] reductase alpha subunit: HSD17B8; 17beta-estradiol 17-dehydrogenase / 3beta-hydroxysteroid 3-dehydrogenase: HSD17B7 (101663414).
* 11beta-Hydroxyandrost-4-ene-3,17-dione => 11beta,17beta-Dihydroxy-4-androsten-3-one. 11beta,17beta-Dihydroxy-4-androsten-3-one + NADP+ <=> 11beta-Hydroxyandrost-4-ene-3,17-dione + NADPH + H+ (R08980, EC 1.1.1.62). Catalysed by 17beta-estradiol 17-dehydrogenase: HSD17B1; 17beta-estradiol 17-dehydrogenase / very-long-chain 3-oxoacyl-CoA reductase: 101645865, 101646177, 101646497, HSD17B12; 17beta-estradiol 17-dehydrogenase / 3alpha(17beta)-hydroxysteroid dehydrogenase (NAD+): HSD17B2; 17beta-estradiol 17-dehydrogenase / 3alpha(17beta)-hydroxysteroid dehydrogenase (NAD+) / 3-oxoacyl-[acyl-carrier protein] reductase alpha subunit: HSD17B8; 17beta-estradiol 17-dehydrogenase / 3beta-hydroxysteroid 3-dehydrogenase: HSD17B7.
* 17alpha-Hydroxyprogesterone => 21-Deoxycortisol. 17alpha-Hydroxyprogesterone + 2 Reduced ferredoxin + Oxygen + 2 H+ <=> 21-Deoxycortisol + 2 Oxidized ferredoxin + H2O (R03329, EC 1.14.15.4). Catalysed by steroid 11beta-monooxygenase: 101664498.
* 21-Deoxycortisol => Cortisol. 21-Deoxycortisol + [Reduced NADPH---hemoprotein reductase] + Oxygen <=> Cortisol + [Oxidized NADPH---hemoprotein reductase] + H2O (R02838, EC 1.14.14.16). Catalysed by steroid 21-monooxygenase: 101645438.
* 21-Deoxycortisol => 11beta-Hydroxyandrost-4-ene-3,17-dione. 21-Deoxycortisol + [Reduced NADPH---hemoprotein reductase] + Oxygen <=> 11beta-Hydroxyandrost-4-ene-3,17-dione + Acetate + [Oxidized NADPH---hemoprotein reductase] + H2O (R13460, EC 1.14.14.32). Catalysed by steroid 17alpha-monooxygenase / 17alpha-hydroxyprogesterone deacetylase: 101641397.
* 17alpha-Hydroxyprogesterone => Androstenedione. 17alpha-Hydroxyprogesterone + [Reduced NADPH---hemoprotein reductase] + Oxygen <=> Androstenedione + Acetate + [Oxidized NADPH---hemoprotein reductase] + H2O (R08518, EC 1.14.14.32). Catalysed by steroid 17alpha-monooxygenase / 17alpha-hydroxyprogesterone deacetylase: 101641397.
* Etiocholanolone => Etiocholan-3alpha-ol-17-one 3-glucuronide. Etiocholanolone + UDP-glucuronate <=> Etiocholan-3alpha-ol-17-one 3-glucuronide + UDP (R04352, EC 2.4.1.17). Catalysed by glucuronosyltransferase: 101638897, 101656163, 101656782, 101658648, UGT1A6 (101659915), 101660444.
* Androstenedione => 11beta-Hydroxyandrost-4-ene-3,17-dione. 2 Reduced adrenal ferredoxin + Androstenedione + Oxygen + 2 H+ <=> 11beta-Hydroxyandrost-4-ene-3,17-dione + 2 Oxidized adrenal ferredoxin + H2O (R02725, EC 1.14.15.4). Catalysed by steroid 11beta-monooxygenase: 101664498.
* Androstenedione => 5alpha-Androstane-3,17-dione. 5alpha-Androstane-3,17-dione + NADP+ <=> Androstenedione + NADPH + H+ (R10242, EC 1.3.1.22). Catalysed by 3-oxo-5-alpha-steroid 4-dehydrogenase 1: SRD5A1; 3-oxo-5-alpha-steroid 4-dehydrogenase 2: SRD5A2; 3-oxo-5-alpha-steroid 4-dehydrogenase 3 / polyprenol reductase: SRD5A3.
* 5alpha-Androstane-3,17-dione => Androsterone. Androsterone + NAD+ <=> 5alpha-Androstane-3,17-dione + NADH + H+ (R02476, EC 1.1.1.-). Catalysed by 11-cis-retinol dehydrogenase / 3alpha-hydroxysteroid dehydrogenase: RDH5; retinol dehydrogenase / 3alpha-hydroxysteroid dehydrogenase: DHRS9.
* Androsterone => Androsterone glucuronide. Androsterone + UDP-glucuronate <=> Androsterone glucuronide + UDP (R02478, EC 2.4.1.17). Catalysed by glucuronosyltransferase: 101638897, 101656163, 101656782, 101658648, UGT1A6, 101660444.
* 5alpha-Androstane-3,17-dione => Dihydrotestosterone. 5alpha-Androstane-3,17-dione + NADPH + H+ <=> Dihydrotestosterone + NADP+ (R13220, EC 1.1.1.51, 1.1.1.64). Catalysed by aldo-keto reductase family 1 member C3: 101653259, 101653576; testosterone 17beta-dehydrogenase (NADP+): HSD17B3.
* 5alpha-Androstane-3,17-dione => Dihydrotestosterone. 5alpha-Androstane-3,17-dione + NADH + H+ <=> Dihydrotestosterone + NAD+ (R13221, EC 1.1.1.51). Catalysed by aldo-keto reductase family 1 member C3: 101653259, 101653576.
* Cholesterol => Cholesterol sulfate. Cholesterol + Sulfate <=> Cholesterol sulfate + H2O (R08941, EC 3.1.6.2). Catalysed by steryl-sulfatase: STS.
* Cholesterol => Cholesterol sulfate. Cholesterol + 3'-Phosphoadenylyl sulfate <=> Cholesterol sulfate + Adenosine 3',5'-bisphosphate (R08977, EC 2.8.2.2). Catalysed by alcohol sulfotransferase: SULT2B1.
* 20alpha-Hydroxycholesterol => 17alpha,20alpha-Dihydroxycholesterol. 20alpha-Hydroxycholesterol + [Reduced NADPH---hemoprotein reductase] + Oxygen <=> 17alpha,20alpha-Dihydroxycholesterol + [Oxidized NADPH---hemoprotein reductase] + H2O (R04853, EC 1.14.14.19). Catalysed by steroid 17alpha-monooxygenase / 17alpha-hydroxyprogesterone deacetylase: 101641397.
* 17alpha,20alpha-Dihydroxycholesterol => 4-Methylpentanal + 17alpha-Hydroxypregnenolone. 17alpha,20alpha-Dihydroxycholesterol + 2 Oxygen + 4 H+ + 4 Reduced adrenal ferredoxin <=> 17alpha-Hydroxypregnenolone + 4-Methylpentanal + 3 H2O + 4 Oxidized adrenal ferredoxin (R04676, EC 1.14.15.6). Catalysed by cholesterol monooxygenase (side-chain-cleaving): 101660280.
* Progesterone => 5alpha-Pregnane-3,20-dione. 5alpha-Pregnane-3,20-dione + NADP+ <=> Progesterone + NADPH + H+ (R02208, EC 1.3.1.22). Catalysed by 3-oxo-5-alpha-steroid 4-dehydrogenase 1: SRD5A1; 3-oxo-5-alpha-steroid 4-dehydrogenase 2: SRD5A2; 3-oxo-5-alpha-steroid 4-dehydrogenase 3 / polyprenol reductase: SRD5A3.
* 5alpha-Pregnane-3,20-dione => Allopregnanolone. 5alpha-Pregnane-3,20-dione + NADPH + H+ <=> Allopregnanolone + NADP+ (R08957, EC 1.1.1.213). Catalysed by aldo-keto reductase family 1 member C3: 101653259, 101653576.
* Allopregnanolone => 5alpha-Pregnane-3alpha,17alpha-diol-20-one. Allopregnanolone + [Reduced NADPH---hemoprotein reductase] + Oxygen <=> 5alpha-Pregnane-3alpha,17alpha-diol-20-one + [Oxidized NADPH---hemoprotein reductase] + H2O (R13213, EC 1.14.14.19). Catalysed by steroid 17alpha-monooxygenase / 17alpha-hydroxyprogesterone deacetylase: 101641397.
* 5alpha-Pregnan-20alpha-ol-3-one => 5alpha-Pregnane-3alpha,20alpha-diol. 5alpha-Pregnan-20alpha-ol-3-one + NADPH + H+ <=> 5alpha-Pregnane-3alpha,20alpha-diol + NADP+ (R08960, EC 1.1.1.213). Catalysed by aldo-keto reductase family 1 member C3: 101653259, 101653576.
* 5alpha-Pregnane-3,20-dione => 5alpha-Pregnan-17alpha-ol-3,20-dione. 5alpha-Pregnane-3,20-dione + [Reduced NADPH---hemoprotein reductase] + Oxygen <=> 5alpha-Pregnan-17alpha-ol-3,20-dione + [Oxidized NADPH---hemoprotein reductase] + H2O (R13212, EC 1.14.14.19). Catalysed by steroid 17alpha-monooxygenase / 17alpha-hydroxyprogesterone deacetylase: 101641397.
* Progesterone => 11beta-Hydroxyprogesterone. Progesterone + 2 Reduced ferredoxin + Oxygen + 2 H+ <=> 11beta-Hydroxyprogesterone + 2 Oxidized ferredoxin + H2O (R02218, EC 1.14.15.4). Catalysed by steroid 11beta-monooxygenase: 101664498.
* 11beta-Hydroxyprogesterone => Corticosterone. 11beta-Hydroxyprogesterone + [Reduced NADPH---hemoprotein reductase] + Oxygen <=> Corticosterone + [Oxidized NADPH---hemoprotein reductase] + H2O (R03849, EC 1.14.14.16). Catalysed by steroid 21-monooxygenase: 101645438.
* Corticosterone => 11-Dehydrocorticosterone. Corticosterone + NAD+ <=> 11-Dehydrocorticosterone + NADH + H+ (R03847, EC 1.1.1.-). Catalysed by corticosteroid 11-beta-dehydrogenase isozyme 2: HSD11B2.
* Corticosterone => 11-Dehydrocorticosterone. Corticosterone + NADP+ <=> 11-Dehydrocorticosterone + NADPH + H+ (R03848, EC 1.1.1.146). Catalysed by corticosteroid 11-beta-dehydrogenase isozyme 1: HSD11B1L, HSD11B1.
* 11beta-Hydroxyprogesterone => 21-Deoxycortisol. 21-Deoxycortisol + [Oxidized NADPH---hemoprotein reductase] + H2O <=> 11beta-Hydroxyprogesterone + [Reduced NADPH---hemoprotein reductase] + Oxygen (R04852, EC 1.14.14.19). Catalysed by steroid 17alpha-monooxygenase / 17alpha-hydroxyprogesterone deacetylase: 101641397.
* Dehydroepiandrosterone => Dehydroepiandrosterone sulfate. 3'-Phosphoadenylyl sulfate + Dehydroepiandrosterone <=> Adenosine 3',5'-bisphosphate + Dehydroepiandrosterone sulfate (R03405, EC 2.8.2.2). Catalysed by alcohol sulfotransferase: SULT2B1.
* Dehydroepiandrosterone sulfate => Dehydroepiandrosterone. Dehydroepiandrosterone sulfate + H2O <=> Dehydroepiandrosterone + Sulfate (R03404, EC 3.1.6.2). Catalysed by steryl-sulfatase: STS.
* Dehydroepiandrosterone => Androstenediol. Androstenediol + NAD+ <=> Dehydroepiandrosterone + NADH + H+ (R03406, EC 1.1.1.51). Catalysed by aldo-keto reductase family 1 member C3: 101653259, 101653576.
* Androstenediol => Testosterone. Testosterone + H+ + NADH <=> Androstenediol + NAD+ (R02499, EC 1.1.1.145, 5.3.3.1). Catalysed by 3beta-hydroxy-Delta5-steroid dehydrogenase / steroid Delta-isomerase: HSD3B1.
* Testosterone => 19-Hydroxytestosterone. Testosterone + [Reduced NADPH---hemoprotein reductase] + Oxygen <=> 19-Hydroxytestosterone + [Oxidized NADPH---hemoprotein reductase] + H2O (R02501, EC 1.14.14.14). Catalysed by aromatase: 101657950.
* 19-Hydroxytestosterone => 19-Oxotestosterone. 19-Hydroxytestosterone + [Reduced NADPH---hemoprotein reductase] + Oxygen <=> 19-Oxotestosterone + [Oxidized NADPH---hemoprotein reductase] + 2 H2O (R04761, EC 1.14.14.14). Catalysed by aromatase: 101657950.
* 19-Oxotestosterone => Estradiol-17beta. 19-Oxotestosterone + Oxygen + [Reduced NADPH---hemoprotein reductase] <=> Estradiol-17beta + Formate + [Oxidized NADPH---hemoprotein reductase] + H2O (R03087, EC 1.14.14.14). Catalysed by aromatase: 101657950.
* Estradiol-17beta <=> Estrone. Estradiol-17beta + NAD+ <=> Estrone + NADH + H+ (R02352, EC 1.1.1.51, 1.1.1.62). Catalysed by 17beta-estradiol 17-dehydrogenase: HSD17B1; aldo-keto reductase family 1 member C3: 101653259, 101653576; 17beta-estradiol 17-dehydrogenase / very-long-chain 3-oxoacyl-CoA reductase: 101645865, 101646177, 101646497, HSD17B12; 17beta-estradiol 17-dehydrogenase / 3alpha(17beta)-hydroxysteroid dehydrogenase (NAD+): HSD17B2; 17beta-estradiol 17-dehydrogenase / 3alpha(17beta)-hydroxysteroid dehydrogenase (NAD+) / 3-oxoacyl-[acyl-carrier protein] reductase alpha subunit: HSD17B8; 17beta-estradiol 17-dehydrogenase / 3beta-hydroxysteroid 3-dehydrogenase: HSD17B7.
* Estrone => 2-Hydroxyestrone. Estrone + H+ + Oxygen + NADH <=> 2-Hydroxyestrone + NAD+ + H2O (R02354, EC 1.14.14.1). Catalysed by cytochrome P450 family 1 subfamily A1: 101661225.
* 2-Hydroxyestrone => 2-Methoxyestrone. 2-Hydroxyestrone + S-Adenosyl-L-methionine <=> 2-Methoxyestrone + S-Adenosyl-L-homocysteine (R04762, EC 2.1.1.6). Catalysed by catechol O-methyltransferase: COMT (101652175), TOMT (101655775).
* 2-Methoxyestrone => 2-Methoxyestrone 3-glucuronide. 2-Methoxyestrone + UDP-glucuronate <=> 2-Methoxyestrone 3-glucuronide + UDP (R04353, EC 2.4.1.17). Catalysed by glucuronosyltransferase: 101638897, 101656163, 101656782, 101658648, UGT1A6, 101660444.
* Estrone => 2-Hydroxyestrone. Estrone + H+ + Oxygen + NADPH <=> 2-Hydroxyestrone + NADP+ + H2O (R02355, EC 1.14.14.1). Catalysed by cytochrome P450 family 1 subfamily A1: 101661225.
* Estrone => 16alpha-Hydroxyestrone. Estrone + H+ + Oxygen + NADPH <=> 16alpha-Hydroxyestrone + NADP+ + H2O (R02356, EC 1.14.14.1). Catalysed by cytochrome P450 family 3 subfamily A: 101656690.
* Estrone => Estrone glucuronide. Estrone + UDP-glucuronate <=> Estrone glucuronide + UDP (R02358, EC 2.4.1.17). Catalysed by glucuronosyltransferase: 101638897, 101656163, 101656782, 101658648, UGT1A6, 101660444.
* Estradiol-17beta <=> Estrone. Estradiol-17beta + NADP+ <=> Estrone + NADPH + H+ (R02353, EC 1.1.1.51, 1.1.1.62). Catalysed by 17beta-estradiol 17-dehydrogenase: HSD17B1; aldo-keto reductase family 1 member C3: 101653259, 101653576; 17beta-estradiol 17-dehydrogenase / very-long-chain 3-oxoacyl-CoA reductase: 101645865, 101646177, 101646497, HSD17B12; 17beta-estradiol 17-dehydrogenase / 3alpha(17beta)-hydroxysteroid dehydrogenase (NAD+): HSD17B2; 17beta-estradiol 17-dehydrogenase / 3alpha(17beta)-hydroxysteroid dehydrogenase (NAD+) / 3-oxoacyl-[acyl-carrier protein] reductase alpha subunit: HSD17B8; 17beta-estradiol 17-dehydrogenase / 3beta-hydroxysteroid 3-dehydrogenase: HSD17B7.
* Estradiol-17beta => 2-Hydroxyestradiol. Estradiol-17beta + H+ + Oxygen + NADH <=> 2-Hydroxyestradiol + NAD+ + H2O (R03088, EC 1.14.14.1). Catalysed by cytochrome P450 family 1 subfamily B1: 101642387.
* 2-Hydroxyestradiol => 2-Methoxy-17beta-estradiol. 2-Hydroxyestradiol + S-Adenosyl-L-methionine <=> 2-Methoxy-17beta-estradiol + S-Adenosyl-L-homocysteine (R04764, EC 2.1.1.6). Catalysed by catechol O-methyltransferase: COMT, TOMT.
* 2-Methoxy-17beta-estradiol => 2-Methoxy-estradiol-17beta 3-glucuronide. 2-Methoxy-17beta-estradiol + UDP-glucuronate <=> 2-Methoxy-estradiol-17beta 3-glucuronide + UDP (R04354, EC 2.4.1.17). Catalysed by glucuronosyltransferase: 101638897, 101656163, 101656782, 101658648, UGT1A6, 101660444.
* Estradiol-17beta => Estriol. Estradiol-17beta + H+ + Oxygen + NADPH <=> Estriol + NADP+ + H2O (R03089, EC 1.14.14.1). Catalysed by cytochrome P450 family 1 subfamily A1: 101661225.
* Estriol <=> 16alpha-Hydroxyestrone. Estriol + NAD+ <=> 16alpha-Hydroxyestrone + NADH + H+ (R04681, EC 1.1.1.62). Catalysed by 17beta-estradiol 17-dehydrogenase: HSD17B1; 17beta-estradiol 17-dehydrogenase / very-long-chain 3-oxoacyl-CoA reductase: 101645865, 101646177, 101646497, HSD17B12; 17beta-estradiol 17-dehydrogenase / 3alpha(17beta)-hydroxysteroid dehydrogenase (NAD+): HSD17B2; 17beta-estradiol 17-dehydrogenase / 3alpha(17beta)-hydroxysteroid dehydrogenase (NAD+) / 3-oxoacyl-[acyl-carrier protein] reductase alpha subunit: HSD17B8; 17beta-estradiol 17-dehydrogenase / 3beta-hydroxysteroid 3-dehydrogenase: HSD17B7.
* Estriol <=> 16alpha-Hydroxyestrone. Estriol + NADP+ <=> 16alpha-Hydroxyestrone + NADPH + H+ (R04682, EC 1.1.1.62). Catalysed by 17beta-estradiol 17-dehydrogenase: HSD17B1; 17beta-estradiol 17-dehydrogenase / very-long-chain 3-oxoacyl-CoA reductase: 101645865, 101646177, 101646497, HSD17B12; 17beta-estradiol 17-dehydrogenase / 3alpha(17beta)-hydroxysteroid dehydrogenase (NAD+): HSD17B2; 17beta-estradiol 17-dehydrogenase / 3alpha(17beta)-hydroxysteroid dehydrogenase (NAD+) / 3-oxoacyl-[acyl-carrier protein] reductase alpha subunit: HSD17B8; 17beta-estradiol 17-dehydrogenase / 3beta-hydroxysteroid 3-dehydrogenase: HSD17B7.
* Estriol => 16-Glucuronide-estriol. UDP-glucuronate + Estriol <=> UDP + 16-Glucuronide-estriol (R04683, EC 2.4.1.17). Catalysed by glucuronosyltransferase: 101638897, 101656163, 101656782, 101658648, UGT1A6, 101660444.
* Estradiol-17beta => 2-Hydroxyestradiol. Estradiol-17beta + H+ + Oxygen + NADPH <=> 2-Hydroxyestradiol + NADP+ + H2O (R03090, EC 1.14.14.1). Catalysed by cytochrome P450 family 1 subfamily B1: 101642387.
* Estradiol-17beta => Estradiol-17beta 3-glucuronide. Estradiol-17beta + UDP-glucuronate <=> Estradiol-17beta 3-glucuronide + UDP (R03091, EC 2.4.1.17). Catalysed by glucuronosyltransferase: 101638897, 101656163, 101656782, 101658648, UGT1A6, 101660444.
* Testosterone => Testosterone glucuronide. Testosterone + UDP-glucuronate <=> Testosterone glucuronide + UDP (R02502, EC 2.4.1.17). Catalysed by glucuronosyltransferase: 101638897, 101656163, 101656782, 101658648, UGT1A6, 101660444.
* Dehydroepiandrosterone => Androstenediol. Androstenediol + NADP+ <=> Dehydroepiandrosterone + NADPH + H+ (R03407, EC 1.1.1.51). Catalysed by aldo-keto reductase family 1 member C3: 101653259, 101653576.
* Dehydroepiandrosterone <=> 16alpha-Hydroxydehydroepiandrosterone. Dehydroepiandrosterone + H+ + Oxygen + NADPH <=> 16alpha-Hydroxydehydroepiandrosterone + NADP+ + H2O (R03408, EC 1.14.14.1, 1.14.14.-). Catalysed by cytochrome P450 family 1 subfamily A1: 101661225; cytochrome P450 family 1 subfamily A2: 101661749; cytochrome P450 family 2 subfamily B: 101648079, 101648692; cytochrome P450 family 2 subfamily C: 101650213, 101650523, 101655109, 101655637, 101655958; cytochrome P450 family 2 subfamily D: 101653633, 101654377; cytochrome P450 family 2 subfamily E1: 101646741; cytochrome P450 family 3 subfamily A: 101656690.
* 16alpha-Hydroxydehydroepiandrosterone => 16alpha-Hydroxyandrost-4-ene-3,17-dione. 16alpha-Hydroxyandrost-4-ene-3,17-dione + H+ + NADH <=> 16alpha-Hydroxydehydroepiandrosterone + NAD+ (R04678, EC 1.1.1.145, 5.3.3.1). Catalysed by 3beta-hydroxy-Delta5-steroid dehydrogenase / steroid Delta-isomerase: HSD3B1.
* Dehydroepiandrosterone => 7alpha-Hydroxydehydroepiandrosterone. Dehydroepiandrosterone + Oxygen + [Reduced NADPH---hemoprotein reductase] <=> 7alpha-Hydroxydehydroepiandrosterone + [Oxidized NADPH---hemoprotein reductase] + H2O (R08961, EC 1.14.14.23). Catalysed by cholesterol 7alpha-monooxygenase: 101638011.
* Estrone 3-sulfate => Estrone. 3'-Phosphoadenylyl sulfate + Estrone <=> Adenosine 3',5'-bisphosphate + Estrone 3-sulfate (R02350, EC 2.8.2.4). Catalysed by estrone sulfotransferase: SULT1E1 (101639528).
* Tetrahydrocorticosterone => 3alpha,21-Dihydroxy-5beta-pregnane-11,20-dione. Tetrahydrocorticosterone + NADP+ <=> 3alpha,21-Dihydroxy-5beta-pregnane-11,20-dione + NADPH + H+ (R04840, EC 1.1.1.146). Catalysed by corticosteroid 11-beta-dehydrogenase isozyme 1: HSD11B1L, HSD11B1.

Other genes on the map
* DHRS11 (101649501): dehydrogenase/reductase SDR family member 11 [K22970; EC 1.1.1.62, 1.1.1.270]

Compounds on the reference map, across all species
Cholesterol; Androstenedione; Progesterone; Estrone; Androsterone; Testosterone; 5alpha-Androstane-3,17-dione; Cortisol; Cortisone; Estradiol-17beta; 18-Hydroxycorticosterone; 17alpha-Hydroxyprogesterone; Dehydroepiandrosterone; Aldosterone; Pregnenolone; Corticosterone; 4-Methylpentanal; Estradiol-17alpha; Estrone 3-sulfate; 11-Deoxycorticosterone; 5alpha-Pregnane-3,20-dione; 5beta-Androstane-3,17-dione; Androstan-3alpha,17beta-diol; Dihydrotestosterone; 6beta-Hydroxy-17beta-estradiol; 20alpha-Hydroxy-4-pregnen-3-one; Androstenediol; Etiocholanolone; 17alpha,20alpha-Dihydroxypregn-4-en-3-one; Dehydroepiandrosterone sulfate; Testololactone; 17alpha-Hydroxypregnenolone; 16alpha-Hydroxydehydroepiandrosterone; 16alpha-Hydroxyandrost-4-ene-3,17-dione; Estriol; 11beta-Hydroxyandrost-4-ene-3,17-dione; Adrenosterone; 19-Hydroxyandrost-4-ene-3,17-dione; 7alpha-Hydroxytestosterone; 5beta-Dihydrotestosterone; 19-Hydroxytestosterone; 19-Oxotestosterone; 7alpha-Hydroxyandrost-4-ene-3,17-dione; 19-Oxoandrost-4-ene-3,17-dione; 2-Hydroxyestrone; 2-Methoxyestrone; 16alpha-Hydroxyestrone; 2-Hydroxyestradiol; 2-Methoxy-17beta-estradiol; 17alpha,21-Dihydroxy-5beta-pregnane-3,11,20-trione; Tetrahydrocortisone; Dihydrocortisol; Urocortisol; 11beta,21-Dihydroxy-3,20-oxo-5beta-pregnan-18-al; 3alpha,11beta,21-Trihydroxy-20-oxo-5beta-pregnan-18-al; 11beta,21-Dihydroxy-5beta-pregnane-3,20-dione; Tetrahydrocorticosterone; 21-Hydroxy-5beta-pregnane-3,11,20-trione; 3alpha,21-Dihydroxy-5beta-pregnane-11,20-dione; 5beta-Pregnane-3,20-dione; Pregnanolone; Cortolone; Cortol; 3alpha,20alpha,21-Trihydroxy-5beta-pregnan-11-one; Pregnanediol; 21-Hydroxypregnenolone; 17alpha,21-Dihydroxypregnenolone; 11-Deoxycortisol; 11beta,17alpha,21-Trihydroxypregnenolone; 11-Dehydrocorticosterone; 21-Deoxycortisol; 11beta-Hydroxyprogesterone; 17alpha,20alpha-Dihydroxycholesterol; 20alpha-Hydroxycholesterol; 20alpha,22beta-Dihydroxycholesterol; 22(R)-Hydroxycholesterol; Estradiol-17beta 3-glucuronide; 16-Glucuronide-estriol; Estradiol-17beta 3-sulfate; 2-Methoxyestrone 3-sulfate; 2-Methoxyestradiol-17beta 3-sulfate; 2-Methoxy-estradiol-17beta 3-glucuronide; 2-Methoxyestrone 3-glucuronide; Estrone glucuronide; Testosterone glucuronide; Androsterone glucuronide; Etiocholan-3alpha-ol-17-one 3-glucuronide; Allopregnanolone; Allotetrahydrodeoxycorticosterone; 7alpha-Hydroxypregnenolone; Aldosterone hemiacetal; 5alpha-Dihydrodeoxycorticosterone; 5alpha-Pregnan-20alpha-ol-3-one; 5alpha-Pregnane-3alpha,20alpha-diol; Cholesterol sulfate; 3beta-Hydroxypregn-5-en-20-one sulfate; 7alpha-Hydroxydehydroepiandrosterone; 11beta,17beta-Dihydroxy-4-androsten-3-one; 5alpha-Pregnan-17alpha-ol-3,20-dione; 5alpha-Pregnane-3alpha,17alpha-diol-20-one

This pathway is Steroid hormone biosynthesis - Echinops telfairi (small Madagascar hedgehog).
KEGG pathway etf00140
Class: Metabolism > Lipid metabolism

Steroid hormones derived from cholesterol are a class of biologically active compounds in vertebrates. The cholesterol side-chain cleavage enzyme CYP11A1 catalyzes conversion of cholesterol, a C27 compound, to the first C21 steroid, pregnenolone, which is converted by a bifunctional enzyme complex to the gestagen hormone, progesterone. Pregnenolone and progesterone are the starting materials for the three groups of steroids: C21 steroids of glucocorticoids and mineralocorticoids, C19 steroids of androgens, and C18 steroids of estrogens. (i) Progesterone is converted by hydroxylations at carbons 21 and 11 to corticosterone, which is further modified by hydroxylation and oxydoreduction at carbon 18 to yield aldosterone, a mineralcorticoid. Cortisol, the main glucocorticoid, is formed from 17alpha-hydroxyprogesterone with 11-deoxycortisol as an intermediate. (ii) Male hormone testosterone is formed from pregnenolone by two pathways, delta5 pathway via dehydroepiandrosterone and delta4 pathway via androstenedione. The enzyme CYP17A1 is responsible for the 17,20 lyase and 17alpha-hydroxylase activities in respective pathways. (iii) Female hormones estrone and estradiol are formed from testosterone and 4-androstene-3,17-dione by oxidative removal of the C19 methyl group and subsequent aromatization of ring A. In addition to these three groups, recent studies show that there is another group, termed neurosteroids, synthesized in the brain rather than the peripheral endocrine gland.

Modules complete in this genome
* Steroid hormone biosynthesis, cholesterol => pregnenolone => progesterone (M00107)
* C21-Steroid hormone biosynthesis, progesterone => cortisol/cortisone (M00109)
* C19/C18-Steroid hormone biosynthesis, pregnenolone => androstenedione => estrone (M00110)
* C19-Steroid hormone biosynthesis, pregnenolone => testosterone => dihydrotestosterone (M00976)

Related pathways
* Steroid biosynthesis
